Organism: Actinomadura logoneensis. Proteins placed by automatic annotation (unreviewed entries).

Sub-pathway: 2-oxobutanoate from pyruvate
Step 1 of 3: (R)-citramalate synthase (EC 2.3.3.21). Genes: DZF91_21165 (A0A372JI76)
  pyruvate + acetyl-CoA + H2O = (3R)-citramalate + CoA + H(+) [RHEA:19045]

Sub-pathway: L-isoleucine from 2-oxobutanoate
Step 1 of 4: acetolactate synthase (EC 2.2.1.6). Genes: DZF91_12705 (A0A372JMU8), DZF91_12700 (A0A372JPM0)
  2 pyruvate + H(+) = (2S)-2-acetolactate + CO2 [RHEA:25249]
Step 2 of 4: ketol-acid reductoisomerase (NADP(+)) (EC 1.1.1.86); ketol-acid reductoisomerase [NAD(P)(+)] (EC 1.1.1.383). Genes: ilvC (DZF91_12710, A0A372JMU3)
  (2R)-2,3-dihydroxy-3-methylbutanoate + NADP(+) = (2S)-2-acetolactate + NADPH + H(+) [RHEA:22068]
  (2R,3R)-2,3-dihydroxy-3-methylpentanoate + NADP(+) = (S)-2-ethyl-2-hydroxy-3-oxobutanoate + NADPH + H(+) [RHEA:13493]
Step 3 of 4: dihydroxy-acid dehydratase (EC 4.2.1.9). Genes: ilvD (DZF91_11610, A0A372JNV9)
  (2R)-2,3-dihydroxy-3-methylbutanoate = 3-methyl-2-oxobutanoate + H2O [RHEA:24809]
  (2R,3R)-2,3-dihydroxy-3-methylpentanoate = (S)-3-methyl-2-oxopentanoate + H2O [RHEA:27694]
Step 4 of 4: branched-chain-amino-acid transaminase (EC 2.6.1.42). Genes: DZF91_21170 (A0A372JI21)
  L-isoleucine + 2-oxoglutarate = (S)-3-methyl-2-oxopentanoate + L-glutamate [RHEA:24801]
  L-leucine + 2-oxoglutarate = 4-methyl-2-oxopentanoate + L-glutamate [RHEA:18321]
  L-valine + 2-oxoglutarate = 3-methyl-2-oxobutanoate + L-glutamate [RHEA:24813]

Pathway: L-isoleucine biosynthesis (amino-acid biosynthesis) in Actinomadura logoneensis.
